A KEGG organism pathway
Organism: Jannaschia sp. CCS1 (Prokaryotes > Bacteria > Alphaproteobacteria > Jannaschia)
Derived from the reference map by orthology, which does not show that the pathway is active here.

Reactions
alpha-D-Ribose 1-methylphosphonate 5-triphosphate => alpha-D-Ribose 1-methylphosphonate 5-phosphate. alpha-D-Ribose 1-methylphosphonate 5-triphosphate + H2O <=> alpha-D-Ribose 1-methylphosphonate 5-phosphate + Diphosphate (R10186, EC 3.6.1.63). Catalysed by alpha-D-ribose 1-methylphosphonate 5-triphosphate diphosphatase: Jann_2853, Jann_3357.
alpha-D-Ribose 1,2-cyclic phosphate 5-phosphate => D-Ribose 1,5-bisphosphate. alpha-D-Ribose 1,2-cyclic phosphate 5-phosphate + H2O <=> D-Ribose 1,5-bisphosphate (R10205, EC 3.1.4.55). Catalysed by phosphoribosyl 1,2-cyclic phosphate phosphodiesterase: Jann_1274.

Compounds on the reference map, across all species
Pyruvate; Acetate; Glycine; Formate; Phosphoenolpyruvate; Acetaldehyde; D-Ribose 5-phosphate; D-Ribose 1,5-bisphosphate; Methane; 3-Phosphonopyruvate; Phosphonoacetaldehyde; 2-Aminoethylphosphonate; L-Phosphinothricin; 2-Amino-3-phosphonopropanoate; CMP-2-aminoethylphosphonate; CMP-N-trimethyl-2-aminoethylphosphonate; Diacylglyceryl-2-aminoethylphosphonate; Diacylglyceryl-N-trimethyl-2-aminoethylphosphonate; Lipophosphonoglycan; (2-Amino-1-hydroxyethyl)phosphonate; N-Monomethyl-2-aminoethylphosphonate; N-Dimethyl-2-aminoethylphosphonate; Ceramide 2-aminoethylphosphonate; Phosphonoacetate; Ciliatocholate; 1-Carboxyvinyl carboxyphosphonate; 3-(Hydrohydroxyphosphoryl)pyruvate; 2-Hydroxyethylphosphonate; Hydroxymethylphosphonate; Phosphonoformate; Bialaphos; N-Trimethyl-2-aminoethylphosphonate; Rhizocticin B; 2-Oxo-4-phosphonobutanoate; FR 900098; Formylphosphonate; Rhizocticin A; Phosphonoformyl-CMP; 2-Phosphinomethylmalate; Deamino-alpha-keto-demethylphosphinothricin; N-Acetyldemethylphosphinothricin; N-Acetyldemethylphosphinothricin tripeptide; N-Acetylbialaphos; N-Acetylphosphinothricin; Rhizocticin C; Rhizocticin D; Demethylphosphinothricin; Methylphosphonate; alpha-D-Ribose 1-methylphosphonate 5-triphosphate; alpha-D-Ribose 1-methylphosphonate 5-phosphate; alpha-D-Ribose 1,2-cyclic phosphate 5-phosphate; D-Ribose 2,5-bisphosphate; 3-Phosphinomethylmalate; 2-Acetamidoethylphosphonate; N-Ethylacetamide; (R)-2-(Phosphonomethyl)malate; (1R)-(2-Amino-1-hydroxyethyl)phosphonate

The pathway described above: Phosphonate and phosphinate metabolism - Jannaschia sp. CCS1
KEGG pathway jan00440
Class: Metabolism > Metabolism of other amino acids

Natural products containing carbon-phosphorous bonds, so-called C-P compounds, are derivatives of phosphonate and phosphinate with substitution of alkyl group for hydrogen of phosphorus-hydrogen bonds. C-P compounds have been found in many organisms, but only protists and bacteria, mostly Actinobacteria, have biosynthetic capacity. A common reaction in the biosynthetic pathway is C-P bond forming reaction from phosphoenolpyruvate (PEP) to phosphonopyruvate (PnPy) catalyzed by PEP phosphomutase. 2-Aminoethylphosphonate (AEP) is the most abundant C-P compound in the natural world. AEP derivatives include phosphonoprotein, phosphonoglycan, and phosphonolipid. Other known C-P compounds are bioactive substances used in medicine (antibiotics) and agriculture (herbicide) such as fosfomycin, FR-33289, rhizocticin, and bialaphos.

Related pathways
Glycolysis / Gluconeogenesis; Pentose phosphate pathway; Glycine, serine and threonine metabolism
